Organism: Moesziomyces aphidis. Proteins placed by automatic annotation (unreviewed entries).

Other members. Genes: PaG_04022 (W3VM88)

Pathway: protoheme biosynthesis (porphyrin-containing compound metabolism) in Moesziomyces aphidis.
